MapMan bin: Secondary metabolism > terpenoids > isoprenyl diphosphate biosynthesis > isoprenyl diphosphate synthase (IDS)
Species: Triticum aestivum
Database: MapMan bin assignment (PLAZA 5.0)
Identifier: 9.1.3.3
Parent bin: Secondary metabolism > terpenoids > isoprenyl diphosphate biosynthesis

Genes assigned to this bin (12):
- LOC123130309 (geranylgeranyl pyrophosphate synthase 7, chloroplastic-like)
- LOC123141128 (geranylgeranyl pyrophosphate synthase 7, chloroplastic-like)
- LOC123133746 (geranylgeranyl pyrophosphate synthase 7, chloroplastic-like)
- LOC123137670 (heterodimeric geranylgeranyl pyrophosphate synthase small subunit, chloroplastic)
- LOC123052295 (geranylgeranyl pyrophosphate synthase, chloroplastic)
- TraesCS2B03G0530500
- LOC123143662 (heterodimeric geranylgeranyl pyrophosphate synthase large subunit 1, chloroplastic)
- LOC123127957 (heterodimeric geranylgeranyl pyrophosphate synthase small subunit, chloroplastic)
- LOC123132121 (geranylgeranyl pyrophosphate synthase 7, chloroplastic)
- TraesCS6B03G0326500
- TraesCS2A03G0390600
- LOC123145055 (heterodimeric geranylgeranyl pyrophosphate synthase small subunit, chloroplastic)
